Organism: Marchantia polymorpha
Source: MapMan bin assignment (PLAZA 5.0)

Cellulose (16):
Mapoly0001s0100, Mapoly0001s0227, Mapoly0004s0304, Mapoly0015s0055, Mapoly0021s0022, Mapoly0021s0023, Mapoly0056s0120, Mapoly0057s0007, Mapoly0058s0070, Mapoly0061s0043, Mapoly0062s0074, Mapoly0076s0014, Mapoly0079s0068, Mapoly0125s0045, Mapoly0154s0003, MapolyY_A0007

Hemicellulose (65):
Mapoly0001s0264 Mapoly0002s0257 Mapoly0003s0134 Mapoly0003s0310 Mapoly0004s0253 Mapoly0005s0249 Mapoly0006s0299 Mapoly0007s0142 Mapoly0008s0033 Mapoly0008s0198 Mapoly0008s0199 Mapoly0010s0003 Mapoly0010s0005 Mapoly0013s0123 Mapoly0013s0159 Mapoly0015s0078 Mapoly0015s0088 Mapoly0016s0100 Mapoly0020s0081 Mapoly0021s0020 Mapoly0021s0022 Mapoly0021s0023 Mapoly0021s0069 Mapoly0022s0180 Mapoly0022s0183
Mapoly0024s0009 Mapoly0026s0127 Mapoly0028s0105 Mapoly0028s0144 Mapoly0029s0110 Mapoly0030s0087 Mapoly0032s0065 Mapoly0035s0074 Mapoly0040s0005 Mapoly0040s0103 Mapoly0045s0099 Mapoly0049s0111 Mapoly0050s0126 Mapoly0051s0087 Mapoly0053s0090 Mapoly0055s0022 Mapoly0055s0117 Mapoly0057s0027 Mapoly0059s0093 Mapoly0063s0091 Mapoly0065s0098 Mapoly0075s0004 Mapoly0076s0054 Mapoly0076s0055 Mapoly0097s0091
Mapoly0102s0023 Mapoly0109s0033 Mapoly0110s0017 Mapoly0110s0019 Mapoly0113s0008 Mapoly0115s0027 Mapoly0120s0025 Mapoly0132s0001 Mapoly0132s0047 Mapoly0141s0019 Mapoly0174s0002 Mapoly0177s0004 Mapoly0190s0009 Mapoly0202s0006 Mapoly0310s0003

Pectin (44):
Mapoly0001s0096, Mapoly0001s0176, Mapoly0004s0080, Mapoly0004s0295, Mapoly0007s0096, Mapoly0007s0111, Mapoly0008s0203, Mapoly0010s0172, Mapoly0014s0149, Mapoly0015s0087, Mapoly0023s0086, Mapoly0023s0132, Mapoly0024s0056, Mapoly0026s0027, Mapoly0028s0010, Mapoly0033s0138, Mapoly0037s0062, Mapoly0042s0120, Mapoly0045s0137, Mapoly0045s0145, Mapoly0051s0113, Mapoly0055s0109, Mapoly0056s0025, Mapoly0064s0120, Mapoly0066s0024,
Mapoly0067s0080, Mapoly0068s0056, Mapoly0069s0044, Mapoly0069s0096, Mapoly0071s0042, Mapoly0072s0087, Mapoly0077s0062, Mapoly0082s0061, Mapoly0089s0001, Mapoly0089s0032, Mapoly0103s0067, Mapoly0106s0041, Mapoly0112s0054, Mapoly0113s0014, Mapoly0124s0035, Mapoly0141s0002, Mapoly0176s0016, Mapoly0259s0002, Mapoly0272s0001

Proteins (55):
Mapoly0002s0190 Mapoly0002s0243 Mapoly0006s0158 Mapoly0007s0142 Mapoly0012s0106 Mapoly0014s0026 Mapoly0019s0126 Mapoly0019s0184 Mapoly0022s0134 Mapoly0022s0139 Mapoly0022s0142 Mapoly0022s0143 Mapoly0024s0046 Mapoly0027s0079 Mapoly0027s0080 Mapoly0027s0081 Mapoly0027s0083 Mapoly0027s0084 Mapoly0027s0087 Mapoly0030s0151 Mapoly0037s0075 Mapoly0050s0027 Mapoly0050s0033 Mapoly0050s0034 Mapoly0050s0035
Mapoly0058s0020 Mapoly0058s0021 Mapoly0061s0082 Mapoly0061s0098 Mapoly0070s0054 Mapoly0085s0011 Mapoly0085s0014 Mapoly0085s0015 Mapoly0085s0051 Mapoly0085s0052 Mapoly0085s0053 Mapoly0085s0061 Mapoly0090s0011 Mapoly0090s0012 Mapoly0093s0009 Mapoly0097s0014 Mapoly0105s0025 Mapoly0107s0006 Mapoly0118s0014 Mapoly0118s0015 Mapoly0118s0017 Mapoly0125s0001 Mapoly0127s0007 Mapoly0131s0018 Mapoly0137s0020
Mapoly0137s0021 Mapoly0161s0011 Mapoly0178s0007 Mapoly0178s0009 Mapoly0194s0008

Lignin (7):
Mapoly0099s0056, Mapoly0115s0059, Mapoly0037s0087, Mapoly0159s0022, Mapoly0146s0039, Mapoly0033s0005, Mapoly0035s0134

Callose (4):
Mapoly0014s0109, Mapoly0031s0080, Mapoly0148s0007, Mapoly0183s0015

Sporopollenin (11):
Mapoly0014s0059, Mapoly0063s0016, Mapoly0003s0079, Mapoly0014s0122, Mapoly0050s0016, Mapoly0077s0025, Mapoly0005s0090, Mapoly0029s0137, Mapoly0028s0037, Mapoly0103s0063, Mapoly0039s0094

Cutin and suberin (12):
Mapoly0012s0165 Mapoly0013s0176 Mapoly0019s0170 Mapoly0019s0173 Mapoly0039s0086 Mapoly0045s0094 Mapoly0062s0104 Mapoly0108s0018 Mapoly0109s0011 Mapoly0153s0009 Mapoly0153s0010 Mapoly0157s0023

MapMan bin: Cell wall organisation
Identifier: 21
Child terms with annotated genes: Cell wall organisation > cellulose (16); Cell wall organisation > hemicellulose (65); Cell wall organisation > pectin (44); Cell wall organisation > cell wall proteins (55); Cell wall organisation > lignin (7); Cell wall organisation > callose (4); Cell wall organisation > sporopollenin (11); Cell wall organisation > cutin and suberin (12)
